A KEGG organism pathway
Organism: Lentilactobacillus buchneri subsp. silagei CD034 (Prokaryotes > Bacteria > Bacilli > Lentilactobacillus)
Genes are placed on KEGG's reference pathway by orthology. The organism may not use every step.

## Genes
dnaQ (LBUCD034_1433): DNA polymerase III subunit epsilon [K02342; EC 2.7.7.7]
dnaE (LBUCD034_1163): DNA polymerase III subunit alpha [K02337; EC 2.7.7.7]
polC (LBUCD034_1115): DNA polymerase III PolC [K03763; EC 2.7.7.7]
dnaX (LBUCD034_1505): DNA polymerase III subunit gamma/tau [K02343; EC 2.7.7.7]
holB (LBUCD034_1499): DNA polymerase III subunit delta' [K02341; EC 2.7.7.7]
holA (LBUCD034_0796): DNA polymerase III subunit delta [K02340; EC 2.7.7.7]
dnaN (LBUCD034_0002): DNA polymerase III subunit beta [K02338; EC 2.7.7.7]
dnab1 (LBUCD034_0016): replicative DNA helicase DnaB [K02314; EC 5.6.2.3]
dnab3 (LBUCD034_0927): putative DnaB-like helicase [K02314; EC 5.6.2.3]
dnaG (LBUCD034_1155): DNA primase [K02316; EC 2.7.7.101]
ssb (LBUCD034_0010): Single-stranded DNA-binding protein [K03111]
ssb2 (LBUCD034_0929): phage single-stranded DNA-binding protein [K03111]
esbB (LBUCD034_1215): putative ribonuclease HI [K03469; EC 3.1.26.4]
rnhA (LBUCD034_2123): Ribonuclease HI [K03469; EC 3.1.26.4]
rnhB (LBUCD034_1191): Ribonuclease HII [K03470; EC 3.1.26.4]
polA (LBUCD034_1341): DNA polymerase I [K02335; EC 2.7.7.7]
ligA (LBUCD034_1758): NAD-dependent DNA ligase [K01972; EC 6.5.1.2]

The pathway described above: DNA replication - Lentilactobacillus buchneri subsp. silagei CD034
KEGG pathway lbn03030
Class: Genetic Information Processing > Replication and repair
